Chorismate biosynthesis in Pseudaminobacter soli (ex Li et al. 2025)

Class: Metabolic intermediate biosynthesis. Proteins placed by automatic annotation (unreviewed entries).

Sub-pathway: chorismate from D-erythrose 4-phosphate and phosphoenolpyruvate
Step 2 of 7: 3-dehydroquinate synthase (EC 4.2.3.4). Genes: aroB (C7I85_17535, A0A2P7SA80)
  7-phospho-2-dehydro-3-deoxy-D-arabino-heptonate = 3-dehydroquinate + phosphate [RHEA:21968]
Step 3 of 7: 3-dehydroquinate dehydratase (EC 4.2.1.10). Genes: aroQ (C7I85_02930, A0A2P7SNW8)
  3-dehydroquinate = 3-dehydroshikimate + H2O [RHEA:21096]
Step 4 of 7: shikimate dehydrogenase (NADP(+)) (EC 1.1.1.25). Genes: aroE (C7I85_07400, A0A2P7SI38)
  shikimate + NADP(+) = 3-dehydroshikimate + NADPH + H(+) [RHEA:17737]
Step 5 of 7: shikimate kinase (EC 2.7.1.71). Genes: aroK (C7I85_17530, A0A2P7SA72)
  shikimate + ATP = 3-phosphoshikimate + ADP + H(+) [RHEA:13121]
Step 6 of 7: 3-phosphoshikimate 1-carboxyvinyltransferase (EC 2.5.1.19). Genes: aroA (C7I85_22435, A0A2P7S4J0)
  3-phosphoshikimate + phosphoenolpyruvate = 5-O-(1-carboxyvinyl)-3-phosphoshikimate + phosphate [RHEA:21256]
Step 7 of 7: chorismate synthase (EC 4.2.3.5). Genes: aroC (C7I85_10370, A0A2P7SG38)
  5-O-(1-carboxyvinyl)-3-phosphoshikimate = chorismate + phosphate [RHEA:21020]
